Organism: Phototrophicus methaneseepsis ZRK33, genome GCF_015500095.1 (Chloroflexota); 1 of 14 orthologous groups of one pathway present.

- AbfR1, Transcriptional regulator of archaellar biosynthesis/biofilm formation AfbR (COG3355): G4Y79_RS06720 (WP_195172131.1, 407 aa), G4Y79_RS18570 (WP_195169746.1, 192 aa)
Not found in this genome: ArlA (COG1681), ArlJ (COG1955), ArlH (COG2874), ArlD (COG3351), ArlC (COG3352), ArlF (COG3353), ArlG (COG3354), ArnR (COG4742), ArlK (COG6082), ArlX (COG6090), CheF (COG2469), EarA (COG3373), TbsP (COG6084)

Pathway or system: Archaella.
